Acarbose and validamycin biosynthesis - Fusobacterium varium
KEGG pathway fva00525
Organism: Fusobacterium varium (Prokaryotes > Bacteria > Fusobacteriota > Fusobacterium)
Derived from the reference map by orthology, which does not show that the pathway is active here.
Class: Metabolism > Biosynthesis of other secondary metabolites

[Reactions]
D-Glucose 1-phosphate => dTDP-glucose. dTTP + D-Glucose 1-phosphate <=> Diphosphate + dTDP-glucose (R02328, EC 2.7.7.24). Catalysed by glucose-1-phosphate thymidylyltransferase: FV113G1_07710, rmlA (FV113G1_09670).
dTDP-glucose => dTDP-4-oxo-6-deoxy-D-glucose. dTDP-glucose <=> dTDP-4-oxo-6-deoxy-D-glucose + H2O (R06513, EC 4.2.1.46). Catalysed by dTDP-glucose 4,6-dehydratase: rffG (FV113G1_07490), FV113G1_07720.

[Compounds on the reference map, across all species]
D-Glucose 1-phosphate; dTDP-glucose; dTDP-4-amino-4,6-dideoxy-D-glucose; Acarbose; dTDP-4-oxo-6-deoxy-D-glucose; Validamycin A; 2-epi-5-epi-Valiolone; 2-epi-5-epi-Valiolone 7-phosphate; 5-epi-Valiolone 7-phosphate; 5-epi-Valiolone; 2-Keto-5-epi-valiolone; Valienone; Valienone 7-phosphate; Salbostatin; Cetoniacytone A; Validoxylamine A; alpha-D-Sedoheptulopyranose 7-phosphate; Acarbose 7IV-phosphate; 5-epi-Valiolol 7-phosphate; 1-epi-Valienol 7-phosphate; 1,7-Diphospho-1-epi-valienol; NDP-1-epi-valienol 7-phosphate; dTDP-acarviose-7-phosphate; 1-epi-Valienol 1-phosphate; NDP-1-epi-valienol; Salbostatin 6'-phosphate; Validamine 7-phosphate; Validone 7-phosphate; Validoxylamine A 7'-phosphate; 2-Amino-5-epi-valiolone; 2-Aminovalienone; Cetoniacytone B; Validamycin B; Valienol 1-phosphate; GDP-valienol; Valienol 7-phosphate

[Related pathways]
Pentose phosphate pathway; Amino sugar and nucleotide sugar metabolism
